Organism: Oryza punctata. Proteins placed by automatic annotation (unreviewed entries).

Member: ferredoxin--NADP(+) reductase (EC 1.18.1.2). Genes: OPUNC02G00020 (A0A0E0JUE5), OPUNC03G33500 (A0A0E0KJU7), OPUNC06G00430 (A0A0E0L6V1), OPUNC07G02980 (A0A0E0LH52)
  2 reduced [2Fe-2S]-[ferredoxin] + NADP(+) + H(+) = 2 oxidized [2Fe-2S]-[ferredoxin] + NADPH [RHEA:20125]

Pathway: photosynthesis (energy metabolism) in Oryza punctata.
